Pathway: Pentose phosphate pathway - Pseudomonas asturiensis
KEGG pathway past00030
Organism: Pseudomonas asturiensis (Prokaryotes > Bacteria > other Gammaproteobacteria > Pseudomonas)
Projected from a reference pathway through KEGG orthologs, so not all of it need apply to this organism.
Class: Metabolism > Carbohydrate metabolism

The pentose phosphate pathway is a process of glucose turnover that produces NADPH as reducing equivalents and pentoses as essential parts of nucleotides. There are two different phases in the pathway. One is irreversible oxidative phase in which glucose-6P is converted to ribulose-5P by oxidative decarboxylation, and NADPH is generated. The other is reversible non-oxidative phase in which phosphorylated sugars are interconverted to generate xylulose-5P, ribulose-5P, and ribose-5P. Phosphoribosyl pyrophosphate (PRPP) formed from ribose-5P is an activated compound used in the biosynthesis of histidine and purine/pyrimidine nucleotides. This pathway map also shows the Entner-Doudoroff pathway where 6-P-gluconate is dehydrated and then cleaved into pyruvate and glyceraldehyde-3P.

Pentose phosphate pathway (Pentose phosphate cycle) (module M00004, complete in this genome)
Step 1: beta-D-Glucose 6-phosphate => D-Glucono-1,5-lactone 6-phosphate. beta-D-Glucose 6-phosphate + NADP+ <=> D-Glucono-1,5-lactone 6-phosphate + NADPH + H+ (R02736, EC 1.1.1.363, 1.1.1.49). Catalysed by glucose-6-phosphate 1-dehydrogenase: zwf (N015_06280), N015_12285. Alternatively: beta-D-Glucose 6-phosphate + NAD+ <=> D-Glucono-1,5-lactone 6-phosphate + NADH + H+ (R10907, EC 1.1.1.363). Catalysed by glucose-6-phosphate 1-dehydrogenase: zwf, N015_12285.
Step 2: D-Glucono-1,5-lactone 6-phosphate => 6-Phospho-D-gluconate. D-Glucono-1,5-lactone 6-phosphate + H2O <=> 6-Phospho-D-gluconate (R02035, EC 3.1.1.31). Catalysed by 6-phosphogluconolactonase: pgl (N015_06285); 6-phosphogluconolactonase: N015_09050, N015_14450.
Step 3: 6-Phospho-D-gluconate => D-Ribulose 5-phosphate. 6-Phospho-D-gluconate + NADP+ <=> D-Ribulose 5-phosphate + CO2 + NADPH + H+ (R01528, EC 1.1.1.44). Catalysed by 6-phosphogluconate dehydrogenase: gnd (N015_12280). Alternatively: 6-Phospho-D-gluconate + NAD+ <=> D-Ribulose 5-phosphate + CO2 + NADH + H+ (R10221, EC 1.1.1.343). Catalysed by 6-phosphogluconate dehydrogenase: gnd.
Step 4: D-Ribulose 5-phosphate <=> D-Xylulose 5-phosphate (R01529, EC 5.1.3.1). Catalysed by ribulose-phosphate 3-epimerase: N015_23890.
Step 5: From the product of step 3: D-Ribulose 5-phosphate <=> D-Ribose 5-phosphate. D-Ribose 5-phosphate <=> D-Ribulose 5-phosphate (R01056, EC 5.3.1.6). Catalysed by ribose 5-phosphate isomerase A: rpiA (N015_25340); ribose 5-phosphate isomerase B: rpiB (N015_14155).
Step 6: D-Ribose 5-phosphate + D-Xylulose 5-phosphate <=> Sedoheptulose 7-phosphate + D-Glyceraldehyde 3-phosphate. Sedoheptulose 7-phosphate + D-Glyceraldehyde 3-phosphate <=> D-Ribose 5-phosphate + D-Xylulose 5-phosphate (R01641, EC 2.2.1.1). Catalysed by transketolase: N015_06485, N015_06490, tkt (N015_24610).
Step 7: Sedoheptulose 7-phosphate + D-Glyceraldehyde 3-phosphate <=> D-Erythrose 4-phosphate + D-Fructose 6-phosphate (R08575, EC 2.2.1.2). Catalysed by transaldolase: tal (N015_17395).
Step 8: D-Erythrose 4-phosphate + D-Xylulose 5-phosphate <=> D-Fructose 6-phosphate + D-Glyceraldehyde 3-phosphate. D-Fructose 6-phosphate + D-Glyceraldehyde 3-phosphate <=> D-Erythrose 4-phosphate + D-Xylulose 5-phosphate (R01067, EC 2.2.1.1). Catalysed by transketolase: N015_06485, N015_06490, tkt.
Step 9: D-Fructose 6-phosphate <=> alpha-D-Glucose 6-phosphate. alpha-D-Glucose 6-phosphate <=> D-Fructose 6-phosphate (R13199, EC 5.3.1.9). Catalysed by glucose-6-phosphate isomerase: N015_05030.
Step 10: alpha-D-Glucose 6-phosphate <=> beta-D-Glucose 6-phosphate (R02739, EC 5.3.1.9). Catalysed by glucose-6-phosphate isomerase: N015_05030.

Entner-Doudoroff pathway, glucose-6P => glyceraldehyde-3P + pyruvate (module M00008, complete in this genome)
Step 1: beta-D-Glucose 6-phosphate => D-Glucono-1,5-lactone 6-phosphate. Reaction R02736 (zwf, N015_12285), as in step 1 of module M00004.
Step 2: D-Glucono-1,5-lactone 6-phosphate => 6-Phospho-D-gluconate. Reaction R02035 (pgl, N015_09050, N015_14450), as in step 2 of module M00004.
Step 3: 6-Phospho-D-gluconate => 2-Dehydro-3-deoxy-6-phospho-D-gluconate. 6-Phospho-D-gluconate <=> 2-Dehydro-3-deoxy-6-phospho-D-gluconate + H2O (R02036, EC 4.2.1.12). Catalysed by phosphogluconate dehydratase: N015_06225.
Step 4: 2-Dehydro-3-deoxy-6-phospho-D-gluconate <=> D-Glyceraldehyde 3-phosphate + Pyruvate (R05605, EC 4.1.2.14). Catalysed by 2-dehydro-3-deoxyphosphogluconate aldolase / (4S)-4-hydroxy-2-oxoglutarate aldolase: eda (N015_06290).

Further reactions
- D-Fructose 1,6-bisphosphate <=> D-Glyceraldehyde 3-phosphate. D-Fructose 1,6-bisphosphate <=> Glycerone phosphate + D-Glyceraldehyde 3-phosphate (R01068, EC 4.1.2.13). Catalysed by fructose-bisphosphate aldolase, class II: fba (N015_24580).
- D-Ribose 5-phosphate <=> 5-Phospho-alpha-D-ribose 1-diphosphate. ATP + D-Ribose 5-phosphate <=> AMP + 5-Phospho-alpha-D-ribose 1-diphosphate (R01049, EC 2.7.6.1). Catalysed by ribose-phosphate pyrophosphokinase: prs (N015_05340).
- 2-Dehydro-3-deoxy-D-gluconate => 2-Dehydro-3-deoxy-6-phospho-D-gluconate. ATP + 2-Dehydro-3-deoxy-D-gluconate <=> ADP + 2-Dehydro-3-deoxy-6-phospho-D-gluconate (R01541, EC 2.7.1.45). Catalysed by 2-dehydro-3-deoxygluconokinase: N015_14370.
- D-Xylulose 5-phosphate => D-Glyceraldehyde 3-phosphate. D-Xylulose 5-phosphate + Orthophosphate <=> Acetyl phosphate + D-Glyceraldehyde 3-phosphate + H2O (R01621, EC 4.1.2.9). Catalysed by xylulose-5-phosphate/fructose-6-phosphate phosphoketolase: N015_13940.
- D-Glyceraldehyde 3-phosphate => 3-Phospho-D-glycerate. D-Glyceraldehyde 3-phosphate + NADP+ + H2O <=> 3-Phospho-D-glycerate + NADPH + H+ (R01058, EC 1.2.1.9). Catalysed by glyceraldehyde-3-phosphate dehydrogenase (NADP+): N015_11915.
- D-Fructose 1,6-bisphosphate => D-Fructose 6-phosphate. D-Fructose 1,6-bisphosphate + H2O <=> D-Fructose 6-phosphate + Orthophosphate (R00762, EC 3.1.3.11). Catalysed by fructose-1,6-bisphosphatase I: N015_02480.
- alpha-D-Glucose 6-phosphate <=> beta-D-Fructose 6-phosphate (R02740, EC 5.3.1.9). Catalysed by glucose-6-phosphate isomerase: N015_05030.
- D-Gluconic acid => 6-Phospho-D-gluconate. ATP + D-Gluconic acid <=> ADP + 6-Phospho-D-gluconate (R01737, EC 2.7.1.12). Catalysed by gluconokinase: N015_10345.
- D-Gluconic acid <=> 2-Keto-D-gluconic acid. D-Gluconic acid + NADP+ <=> 2-Keto-D-gluconic acid + NADPH + H+ (R01739, EC 1.1.1.215). Catalysed by glyoxylate/hydroxypyruvate/2-ketogluconate reductase: N015_05880.
- D-Glucono-1,5-lactone => D-Gluconic acid. D-Glucono-1,5-lactone + H2O <=> D-Gluconic acid (R01519, EC 3.1.1.17). Catalysed by gluconolactonase: N015_11745, N015_12610.
- D-Ribose <=> D-Ribose 5-phosphate. ATP + D-Ribose <=> ADP + D-Ribose 5-phosphate (R01051, EC 2.7.1.15). Catalysed by ribokinase: rbsK (N015_15920).
- alpha-D-Ribose 1-phosphate <=> D-Ribose 5-phosphate (R01057, EC 5.4.2.2). Catalysed by phosphoglucomutase: N015_12710; phosphomannomutase / phosphoglucomutase: N015_00145.
- beta-D-Glucose <=> D-Glucono-1,5-lactone. beta-D-Glucose + NAD+ <=> D-Glucono-1,5-lactone + NADH + H+ (R01520, EC 1.1.1.47). Catalysed by glucose 1-dehydrogenase: N015_15525.
- beta-D-Glucose <=> D-Glucono-1,5-lactone. beta-D-Glucose + NADP+ <=> D-Glucono-1,5-lactone + NADPH + H+ (R01521, EC 1.1.1.47). Catalysed by glucose 1-dehydrogenase: N015_15525.
- 2-Amino-2-deoxy-D-gluconate => 2-Dehydro-3-deoxy-D-gluconate. 2-Amino-2-deoxy-D-gluconate <=> 2-Dehydro-3-deoxy-D-gluconate + Ammonia (R01544, EC 4.3.1.9). Catalysed by glucosaminate ammonia-lyase: trxB (N015_05715).
- 2-Deoxy-D-ribose 5-phosphate <=> D-Glyceraldehyde 3-phosphate. 2-Deoxy-D-ribose 5-phosphate <=> D-Glyceraldehyde 3-phosphate + Acetaldehyde (R01066, EC 4.1.2.4). Catalysed by deoxyribose-phosphate aldolase: deoC (N015_05100).
- Deoxyribose <=> 2-Deoxy-D-ribose 5-phosphate. 2-Deoxy-D-ribose 5-phosphate + ADP <=> Deoxyribose + ATP (R02750, EC 2.7.1.15). Catalysed by ribokinase: rbsK.
- D-Glucose => D-Glucono-1,5-lactone. D-Glucose + Ubiquinone <=> D-Glucono-1,5-lactone + Ubiquinol (R06620, EC 1.1.5.2). Catalysed by quinoprotein glucose dehydrogenase: N015_20700.
- D-Ribose 1,5-bisphosphate => 5-Phospho-alpha-D-ribose 1-diphosphate. D-Ribose 1,5-bisphosphate + ATP <=> 5-Phospho-alpha-D-ribose 1-diphosphate + ADP (R06836, EC 2.7.4.23). Catalysed by ribose 1,5-bisphosphokinase: phnN (N015_11630).

Modules complete in this genome
- Pentose phosphate pathway (Pentose phosphate cycle) (M00004)
- PRPP biosynthesis, ribose-5P => PRPP (M00005)
- Pentose phosphate pathway, oxidative phase, glucose-6P => ribulose-5P (M00006)
- Pentose phosphate pathway, non-oxidative phase, fructose-6P => ribose-5P (M00007)
- Entner-Doudoroff pathway, glucose-6P => glyceraldehyde-3P + pyruvate (M00008)
